A KEGG organism pathway
Organism: Gavialis gangeticus (Gharial) (Eukaryotes > Animals > Reptiles > Crocodylia)
Genes are placed on KEGG's reference pathway by orthology. The organism may not use every step.

## Genes
* POLR2B (109301251): DNA-directed RNA polymerase II subunit RPB2 [K03010; EC 2.7.7.6]
* POLR2J (109293424): DNA-directed RNA polymerase II subunit RPB11-a [K03008]
* POLR2D (109288249): DNA-directed RNA polymerase II subunit RPB4 [K03012]
* POLR3B (109296103): DNA-directed RNA polymerase III subunit RPC2 [K03021; EC 2.7.7.6]
* POLR3A (109287359): DNA-directed RNA polymerase III subunit RPC1 [K03018; EC 2.7.7.6]
* POLR1D (109300679): DNA-directed RNA polymerases I and III subunit RPAC2-like isoform X1 [K03020]
* 109304793: DNA-directed RNA polymerases I and III subunit RPAC1 [K03027]
* POLR3E (109294471): DNA-directed RNA polymerase III subunit RPC5 [K14721]
* POLR3F (109296655): DNA-directed RNA polymerase III subunit RPC6 isoform X1 [K03025]
* POLR3G (109297247): DNA-directed RNA polymerase III subunit RPC7 [K03024]
* POLR3H (109295942): DNA-directed RNA polymerase III subunit RPC8 isoform X1 [K03022]
* CRCP (109293437): DNA-directed RNA polymerase III subunit RPC9 [K25304]
* POLR1B (109304551): DNA-directed RNA polymerase I subunit RPA2 [K03002; EC 2.7.7.6]
* POLR1A (109303631): DNA-directed RNA polymerase I subunit RPA1 [K02999; EC 2.7.7.6]
* POLR1F (109291534): DNA-directed RNA polymerase I subunit RPA43 [K03004]
* POLR1E (109297180): DNA-directed RNA polymerase I subunit RPA49 [K03005]
* POLR2E (109294938): DNA-directed RNA polymerases I, II, and III subunit RPABC1 isoform X1 [K03013]
* POLR2F (109296022): DNA-directed RNA polymerases I, II, and III subunit RPABC2 [K03014]
* 109288043: DNA-directed RNA polymerases I, II, and III subunit RPABC3 [K03016]
* 109288044: DNA-directed RNA polymerases I, II, and III subunit RPABC3-like [K03016]
* POLR2K (109305093): DNA-directed RNA polymerases I, II, and III subunit RPABC4 [K03009]
* POLR2L (109299199): DNA-directed RNA polymerases I, II, and III subunit RPABC5 [K03007]

This pathway is RNA polymerase - Gavialis gangeticus (Gharial).
KEGG pathway ggn03020
Class: Genetic Information Processing > Transcription
